Chorismate biosynthesis in Cellvibrio japonicus Ueda107

Class: Metabolic intermediate biosynthesis. Proteins placed by automatic annotation (unreviewed entries).

Sub-pathway: chorismate from D-erythrose 4-phosphate and phosphoenolpyruvate
Step 1 of 7: 3-deoxy-7-phosphoheptulonate synthase (EC 2.5.1.54). Genes: CJA_1740 (B3PFM8)
  D-erythrose 4-phosphate + phosphoenolpyruvate + H2O = 7-phospho-2-dehydro-3-deoxy-D-arabino-heptonate + phosphate [RHEA:14717]
Step 2 of 7: 3-dehydroquinate synthase (EC 4.2.3.4). Genes: aroB (CJA_0418, B3PI79)
  7-phospho-2-dehydro-3-deoxy-D-arabino-heptonate = 3-dehydroquinate + phosphate [RHEA:21968]
Step 5 of 7: shikimate kinase (EC 2.7.1.71). Genes: aroK (CJA_0417, B3PI78), aroK (CJA_2549, B3PL35)
  shikimate + ATP = 3-phosphoshikimate + ADP + H(+) [RHEA:13121]
